Organism: Helicobacter bilis ATCC 43879
Category: Metabolite Pathway / Metabolic
Propagated by homology from SMP0002063

Description:
Fructosamines are compounds that result from glycation reactions between a sugar and a primary amine, followed by isomerization via the Amadori rearrangement. In fructoselysine degradation, fructoselysine firstly converts to 1-[(5-Amino-5-carboxypentyl)amino]-1-deoxyfructose by protein frlC, and then 1-[(5-Amino-5-carboxypentyl)amino]-1-deoxyfructose is transformed to fructoselysine-6-phosphate by fructoselysine kinase which is powered by ATP. Fructoselysine-6-phosphate finally degrades to β-D-Glucose 6-phosphate and L-lysine by fructoselysine 6-phosphate deglycase.

Proteins:
Glutamine--fructose-6-phosphate aminotransferase [isomerizing]

Genes in the diagram:
HRAG_02060, HRAG_02114, HRAG_01188

Compounds and other labels in the diagram:
1-[(5-Amino-5-carboxypentyl)amino]-1-deoxyfructose; Adenosine diphosphate; Adenosine triphosphate; Fructoselysine; Fructoselysine-6-phosphate; Hydrogen Ion; L-Lysine; Protein; Water; β-D-Glucose 6-phosphate

Pathway: Fructoselysine and Psicoselysine Degradation (SMP0645830, PW686175)